Organism: Candidatus Eisenbacteria bacterium, genome GCA_020349905.1 (Other_Bacteria); 4 of 6 orthologous groups of one pathway present.

- GdhA, Glutamate dehydrogenase (COG0334; EC 1.4.1.2;EC 1.4.1.4): JSW03_06480 (UCF79856.1, 398 aa), JSW03_11575 (UCF78693.1, 354 aa)
- GlnA, Glutamine synthetase (COG0174; EC 6.3.1.2): JSW03_09210 (UCF78269.1, 444 aa)
- GltB2, Glutamate synthase domain 2 (COG0069; EC 1.4.1.13): JSW03_07770 (UCF78004.1, 527 aa)
- GltD, NADPH-dependent glutamate synthase small chain (COG0493; EC 1.4.1.13): JSW03_01885 (UCF79037.1, 441 aa), JSW03_07440 (UCF77939.1, 655 aa), JSW03_07780 (UCF78006.1, 1057 aa), JSW03_09255 (UCF78278.1, 605 aa), JSW03_10950 (UCF78576.1, 826 aa)
Not found in this genome: GltB1 (COG0067), GltB3 (COG0070)

Pathway or system: Glutamine biosynthesis.
